A KEGG organism pathway
Organism: Wenzhouxiangella marina (Prokaryotes > Bacteria > other Gammaproteobacteria > Wenzhouxiangella)
Derived from the reference map by orthology, which does not show that the pathway is active here.
Only part of this genome's gene assignments is listed here.

Reactions:
* D-Glucose 1-phosphate => ADP-glucose. ATP + D-Glucose 1-phosphate <=> Diphosphate + ADP-glucose (R00948, EC 2.7.7.27). Catalysed by glucose-1-phosphate adenylyltransferase: WM2015_744.
* D-Glucose 1-phosphate => UDP-glucose. UTP + D-Glucose 1-phosphate <=> Diphosphate + UDP-glucose (R00289, EC 2.7.7.9). Catalysed by UTP--glucose-1-phosphate uridylyltransferase: WM2015_523.
* D-Glucose 1-phosphate <=> D-Glucose 6-phosphate (R08639, EC 5.4.2.2). Catalysed by phosphomannomutase / phosphoglucomutase: WM2015_119, WM2015_2251.
* D-Glucose 6-phosphate <=> D-Fructose 6-phosphate (R00771, EC 5.3.1.9). Catalysed by glucose-6-phosphate isomerase: WM2015_577.
* UDP-glucose => Sucrose 6'-phosphate. UDP-glucose + D-Fructose 6-phosphate <=> UDP + Sucrose 6'-phosphate (R00766, EC 2.4.1.14). Catalysed by sucrose-phosphate synthase: WM2015_745.

Name of this pathway: Starch and sucrose metabolism - Wenzhouxiangella marina
KEGG pathway wma00500
Class: Metabolism > Carbohydrate metabolism
